MapMan bin: Coenzyme metabolism > FMN/FAD biosynthesis > pyrimidine deaminase (PyrD)
Species: Lupinus albus
Database: MapMan bin assignment (PLAZA 5.0)
Identifier: 7.10.4
Parent bin: Coenzyme metabolism > FMN/FAD biosynthesis

Genes assigned to this bin (1):
- Lalb_Chr17g0339751
